2-deoxy-D-ribose 1-phosphate degradation in Jeotgalibaca ciconiae

Class: Carbohydrate degradation. Proteins placed by automatic annotation (unreviewed entries).

Sub-pathway: D-glyceraldehyde 3-phosphate and acetaldehyde from 2-deoxy-alpha-D-ribose 1-phosphate
Step 2 of 2: deoxyribose-phosphate aldolase (EC 4.1.2.4). Genes: deoC (EJN90_12855, A0A3S9HDP1)
  2-deoxy-D-ribose 5-phosphate = D-glyceraldehyde 3-phosphate + acetaldehyde [RHEA:12821]
